Organism: Peptostreptococcus russellii. Proteins placed by automatic annotation (unreviewed entries).

Member: 3-oxoacyl-[acyl-carrier-protein] reductase (EC 1.1.1.100). Genes: SAMN05216454_10889 (A0A1H8INA5), UF10_01095 (A0A2P7Q239)
  a (3R)-hydroxyacyl-[ACP] + NADP(+) = a 3-oxoacyl-[ACP] + NADPH + H(+) [RHEA:17397]
Member: beta-ketoacyl-[acyl-carrier-protein] synthase I (EC 2.3.1.41); beta-ketoacyl-[acyl-carrier-protein] synthase II (EC 2.3.1.179). Genes: SAMN05216454_10890 (A0A1H8IPR8), UF10_01100 (A0A2P7Q251)
  a fatty acyl-[ACP] + malonyl-[ACP] + H(+) = a 3-oxoacyl-[ACP] + holo-[ACP] + CO2 [RHEA:22836]
  (9Z)-hexadecenoyl-[ACP] + malonyl-[ACP] + H(+) = 3-oxo-(11Z)-octadecenoyl-[ACP] + holo-[ACP] + CO2 [RHEA:55040]
Other members. Genes: acpP (SAMN05216454_102217, A0A1H8FRE6), SAMN05216454_10880 (A0A1H8IQ27), acpP (UF10_05785, A0A2P7Q0C8), acpP (UF10_01080, A0A2P7Q233), UF10_01050 (A0A2P7Q241)

Pathway: fatty acid biosynthesis (lipid metabolism) in Peptostreptococcus russellii.
